MapMan bin: Chromatin organisation > nucleosome remodeling > ISWI chromatin remodeling complexes > ISWI-CDD complex > component DDR
Species: Zoysia japonica ssp. nagirizaki
Database: MapMan bin assignment (PLAZA 5.0)
Identifier: 12.4.2.4.1
Parent bin: Chromatin organisation > nucleosome remodeling > ISWI chromatin remodeling complexes > ISWI-CDD complex

Genes assigned to this bin (5):
- Zjn_sc00051.1.g00600.1.am.mkhc
- Zjn_sc00030.1.g01700.1.am.mkhc
- Zjn_sc00005.1.g04190.1.sm.mkhc
- Zjn_sc00086.1.g00240.1.am.mkhc
- Zjn_sc00014.1.g07580.1.sm.mkhc
